FAD biosynthesis in Pararobbsia alpina

Class: Cofactor biosynthesis. Proteins placed by automatic annotation (unreviewed entries).

Sub-pathway: FAD from FMN
Step 1 of 1: FAD synthase (EC 2.7.7.2); riboflavin kinase (EC 2.7.1.26). Genes: ribF (LMG28138_00172, A0A6S7ASL1)
  FMN + ATP + H(+) = FAD + diphosphate [RHEA:17237]
  riboflavin + ATP = FMN + ADP + H(+) [RHEA:14357]
